DTDP-L-rhamnose biosynthesis in Granulicella tundricola MP5ACTX9

Class: Carbohydrate biosynthesis. Proteins placed by automatic annotation (unreviewed entries).

Member: dTDP-4-dehydrorhamnose 3,5-epimerase (EC 5.1.3.13). Genes: AciX9_0283 (E8WW49), AciX9_4564 (E8X7R1)
  dTDP-4-dehydro-6-deoxy-alpha-D-glucose = dTDP-4-dehydro-beta-L-rhamnose [RHEA:16969]
Member: dTDP-4-dehydrorhamnose reductase (EC 1.1.1.133). Genes: AciX9_0281 (E8WW47), AciX9_4561 (E8X7Q8)
  dTDP-beta-L-rhamnose + NADP(+) = dTDP-4-dehydro-beta-L-rhamnose + NADPH + H(+) [RHEA:21796]
